# Mannose type O-glycan biosynthesis - Chamaea fasciata (wrentit)
KEGG pathway cfai00515
Organism: Chamaea fasciata (wrentit) (Eukaryotes > Animals > Birds > Passeriformes)
Genes are placed on KEGG's reference pathway by orthology. The organism may not use every step.
Only part of this genome's gene assignments is listed here.
Class: Metabolism > Glycan biosynthesis and metabolism

## O-glycan biosynthesis, mannose type (core M3) (module M00872, partly present)
Step 1: Dolichyl phosphate D-mannose + [Protein]-L-serine => (Man)1 (Ser/Thr)1. Dolichyl phosphate D-mannose + [Protein]-L-serine <=> Dolichyl phosphate + G13027 (R07620, EC 2.4.1.109). Catalysed by dolichyl-phosphate-mannose-protein mannosyltransferase: POMT2 (136292616), POMT1 (136299416).
Step 2: (Man)1 (Ser/Thr)1 => (GlcNAc)1 (Man)1 (Ser/Thr)1. UDP-N-acetyl-D-glucosamine + G13027 <=> UDP + G13087 (R11407, EC 2.4.1.312). Catalysed by protein O-mannose beta-1,4-N-acetylglucosaminyltransferase: POMGNT2 (136295295).
Step 3: (GlcNAc)1 (Man)1 (Ser/Thr)1 => O-mannose core M3. G13087 + UDP-N-acetyl-D-galactosamine <=> O-mannose core M3 + UDP (R12292, EC 2.4.1.313). Catalysed by beta-1,3-N-acetylgalactosaminyltransferase 2: B3GALNT2 (136286816).
Step 4: O-mannose core M3 => Phospho-core M3. O-mannose core M3 + ATP <=> Phospho-core M3 + ADP (R12293, EC 2.7.1.183). Catalysed by glycoprotein-mannosyl O6-kinase: POMK (136291286).
Step 5: New starting compound: CTP + D-Ribitol 5-phosphate => CDP-ribitol. Reaction R02921.
Step 6: CDP-ribitol + Phospho-core M3 => (GalNAc)1 (GlcNAc)1 (Man)1 (Rib-ol)1 (P)2 (Ser/Thr)1. Phospho-core M3 + CDP-ribitol <=> G13093 + CMP (R12294, EC 2.7.8.-). Catalysed by fukutin: FKTN (136288558).
Step 7: (GalNAc)1 (GlcNAc)1 (Man)1 (Rib-ol)1 (P)2 (Ser/Thr)1 => (GalNAc)1 (GlcNAc)1 (Man)1 (Rib-ol)2 (P)3 (Ser/Thr)1. Reaction R12295.
Step 8: (GalNAc)1 (GlcNAc)1 (Man)1 (Rib-ol)2 (P)3 (Ser/Thr)1 => (GalNAc)1 (GlcNAc)1 (Man)1 (Rib-ol)2 (Xyl)1 (P)3 (Ser/Thr)1. UDP-D-xylose + G13094 <=> UDP + G13095 (R12244, EC 2.4.2.61). Catalysed by alpha-dystroglycan beta1,4-xylosyltransferase: RXYLT1 (136290186).
Step 9: (GalNAc)1 (GlcNAc)1 (Man)1 (Rib-ol)2 (Xyl)1 (P)3 (Ser/Thr)1 => (GalNAc)1 (GlcA)1 (GlcNAc)1 (Man)1 (Rib-ol)2 (Xyl)1 (P)3 (Ser/Thr)1. Reaction R12296.
Step 10: (GalNAc)1 (GlcA)1 (GlcNAc)1 (Man)1 (Rib-ol)2 (Xyl)1 (P)3 (Ser/Thr)1 => (GalNAc)1 (GlcA)1 (GlcNAc)1 (Man)1 (Rib-ol)2 (Xyl)2 (P)3 (Ser/Thr)1. G13096 + UDP-D-xylose <=> G13097 + UDP (R12297, EC 2.4.2.-). Catalysed by glycosyltransferase-like protein LARGE: LARGE1 (136289825), LARGE2 (136292380).
Step 11: (GalNAc)1 (GlcA)1 (GlcNAc)1 (Man)1 (Rib-ol)2 (Xyl)2 (P)3 (Ser/Thr)1 => (GalNAc)1 (GlcA)2 (GlcNAc)1 (Man)1 (Rib-ol)2 (Xyl)2 (P)3 (Ser/Thr)1. G13097 + UDP-D-glucuronate <=> G13098 + UDP (R12298, EC 2.4.1.-). Catalysed by glycosyltransferase-like protein LARGE: LARGE1, LARGE2.

## Further reactions
(Man)1 (Ser/Thr)1 => (GlcNAc)1 (Man)1 (Ser/Thr)1. UDP-N-acetyl-D-glucosamine + G13027 <=> UDP + G13026 (R07619, EC 2.4.1.-). Catalysed by beta-1,2-N-acetylglucosaminyltransferase: POMGNT1 (136294722).
(GlcNAc)1 (Man)1 (Ser/Thr)1 => (GlcNAc)2 (Man)1 (Ser/Thr)1. UDP-N-acetyl-D-glucosamine + G13026 <=> UDP + G13028 (R07621, EC 2.4.1.-). Catalysed by mannosyl alpha-1,6-glycoprotein beta-1,6-N-acetyl-glucosaminyltransferase, isozyme B: MGAT5B (136299195).

## Other genes on the map
ST3GAL3 (136294677): N-acetyllactosaminide alpha-2,3-sialyltransferase (sialyltransferase 6) [K00781; EC 2.4.3.6]
FUT9 (136287789): 4-galactosyl-N-acetylglucosaminide 3-alpha-L-fucosyltransferase [K03663; EC 2.4.1.152]
B4GALT1 (136288402): beta-1,4-galactosyltransferase 1 [K07966; EC 2.4.1.22, 2.4.1.90, 2.4.1.38, 2.4.1.-]
B4GALT2 (136294684): beta-1,4-galactosyltransferase 2 [K07967; EC 2.4.1.22, 2.4.1.90, 2.4.1.38, 2.4.1.-]
136284842: beta-1,4-galactosyltransferase 3 [K07968; EC 2.4.1.90, 2.4.1.38, 2.4.1.-]
CHST10 (136285433): carbohydrate 3-sulfotransferase 10 [K09674; EC 2.8.2.-]
B3GAT2 (136287206): galactosylgalactosylxylosylprotein 3-beta-glucuronosyltransferase 2 [K10157; EC 2.4.1.135]
